L-alanine degradation via dehydrogenase pathway in Streptacidiphilus jiangxiensis

Class: Amino-acid degradation. Proteins placed by automatic annotation (unreviewed entries).

Sub-pathway: NH(3) and pyruvate from L-alanine
Step 1 of 1: alanine dehydrogenase (EC 1.4.1.1). Genes: SAMN05414137_1465 (A0A1H8AJ68)
  L-alanine + NAD(+) + H2O = pyruvate + NH4(+) + NADH + H(+) [RHEA:18405]
